Taurine and hypotaurine metabolism - Leclercia sp. W17
KEGG pathway lee00430
Organism: Leclercia sp. W17 (Prokaryotes > Bacteria > Enterobacteria > Leclercia)
Derived from the reference map by orthology, which does not show that the pathway is active here.
Class: Metabolism > Metabolism of other amino acids

Phosphate acetyltransferase-acetate kinase pathway, acetyl-CoA => acetate (module M00579, complete in this genome):
Step 1: Acetyl-CoA <=> Acetyl phosphate. Acetyl-CoA + Orthophosphate <=> CoA + Acetyl phosphate (R00230, EC 2.3.1.8). Catalysed by phosphate acetyltransferase: DVA44_06910.
Step 2: Acetyl phosphate <=> Acetate. ATP + Acetate <=> ADP + Acetyl phosphate (R00315, EC 2.7.2.1). Catalysed by acetate kinase: DVA44_06915.

Further reactions:
- Taurine => 5-L-Glutamyl-taurine. (5-L-Glutamyl)-peptide + Taurine <=> Peptide + 5-L-Glutamyl-taurine (R01687, EC 2.3.2.2). Catalysed by gamma-glutamyltranspeptidase / glutathione hydrolase: DVA44_01520.
- Taurine => Aminoacetaldehyde + Sulfite. Taurine + 2-Oxoglutarate + Oxygen <=> Sulfite + Aminoacetaldehyde + Succinate + CO2 (R05320, EC 1.14.11.17). Catalysed by taurine dioxygenase: DVA44_18965.

Modules complete in this genome:
- Phosphate acetyltransferase-acetate kinase pathway, acetyl-CoA => acetate (M00579)
